A KEGG organism pathway
Organism: Saccoglossus kowalevskii (acorn worm) (Eukaryotes > Animals > other Deuterostomes > Hemichordates)
Projected from a reference pathway through KEGG orthologs, so not all of it need apply to this organism.

Genes:
  100371816: collagen alpha-1(XI) chain-like [K19721]
  102803875: collagen alpha-1(XI) chain-like [K19721]
  100374450: collagen alpha-1(IX) chain-like [K08131]
  100375408: thrombospondin-2-like [K16857]
  100367654: thrombospondin-4-like [K04659]
  100374579: fibrillin-1-like [K06825]
  102806860: sushi, von Willebrand factor type A, EGF and pentraxin domain-containing protein 1-like [K06825]
  100366888: collagen alpha-2(IV) chain-like [K06237]
  100368399: collagen alpha-1(IV) chain-like [K06237]
  100372891: multiple epidermal growth factor-like domains protein 6-like [K17307]
  100373587: fibrillin-1-like [K17307]
  100374375: fibulin-2-like [K17307]
  100375709: syndecan-like [K16336]
  100369691: laminin subunit alpha-2-like [K05637]
  100329034: integrin alpha [K06485]
  102804078: integrin alpha-8-like [K06584]
  102804196: integrin alpha-PS2-like [K06584]
  102803700: integrin alpha-9-like [K06585]
  100371677: vinculin-like [K05700]
  act1 (100303600): actin 1 [K05692]
  act2 (100303601): actin 2 [K05692]
  100377057: actin, cytoplasmic A3a-like [K05692]
  100378690: actin-2-like [K05692]
  102800667: actin-1-like [K05692]
  102803182: actin, cytoplasmic-like [K05692]
  102803405: actin, cytoplasmic-like [K05692]
  100368987: dystroglycan-like [K06265]
  100369573: dystroglycan-like [K06265]
  100376091: dystroglycan-like [K06265]
  100374080: epsilon-sarcoglycan-like [K27061]
  102801818: beta-sarcoglycan-like [K12566]
  100375957: zeta-sarcoglycan-like [K12563]
  102804340: sarcospan-like [K22194]
  100366394: beta-2-syntrophin-like [K24064]
  ATP1A1 (100370816): ATPase, Na+/K+ transporting, alpha 1 polypeptide [K01539; EC 7.2.2.13]
  100373024: spectrin alpha chain, non-erythrocytic 1-like [K06114]
  100377364: spectrin beta chain, non-erythrocytic 5-like [K06115]
  100378402: beta spectrin-like [K06115]
  csrp2 (100303561): cysteine and glycine-rich protein 2 [K09377]
  100373570: cysteine and glycine-rich protein 1-like [K09377]
  100313659: myosin heavy chain protein [K17751]
  100378602: myosin-10-like [K10352]
  100313658: myosin alkali light chain [K05738]
  102801031: PDZ and LIM domain protein 1-like [K23353]
  100377286: F-actin-capping protein subunit alpha-1-like [K10364]
  100376634: F-actin-capping protein subunit beta-like [K10365]
  100369382: PDZ and LIM domain protein 7-like [K19867]
  100378508: mucin-1-like [K19867]
  102801147: PDZ and LIM domain protein 5-like [K19867]
  100372150: tropomodulin-1-like [K10370]
  100375412: formin-like protein 2-like [K23957]
  102807838: formin-like protein 2-like [K23957]
  100376438: disheveled-associated activator of morphogenesis 1-like [K04512]
  102808568: protein diaphanous homolog 2-like [K05741]
  102805191: formin-1-like [K02184]
  100368035: alpha-enolase-like [K01689; EC 4.2.1.11]
  100366652: creatine kinase M-type-like [K27382; EC 2.7.3.2]
  100378210: E3 ubiquitin-protein ligase TRIM63-like [K10654]
  AMPD2 (100366917): adenosine monophosphate deaminase 2 [K01490; EC 3.5.4.6]
  102808171: nesprin-1-like [K19326]
  102800642: transmembrane protein 43-like [K27488]
  100374928: lamin-B receptor-like [K19532; EC 1.3.1.70]
  100376417: lamin-B receptor-like [K19532; EC 1.3.1.70]
  100378619: prelamin-A/C-like [K12641]
  102807926: lamin-B1-like [K12641]
  100378219: lamin-B2-like [K07611]

This pathway is Cytoskeleton in muscle cells - Saccoglossus kowalevskii (acorn worm).
KEGG pathway sko04820
Class: Cellular Processes > Cell motility
